Chromatin organisation > post-translational histone modification > histone deacetylation > SIRTUIN histone deacetylase
Brassica rapa, MapMan bin assignment (PLAZA 5.0)

Identifier: 12.3.2.3
Parent bin: Chromatin organisation > post-translational histone modification > histone deacetylation

Genes assigned to this bin (2):
- BraA02t04972Z
- BraA03t10686Z
